One subsystem of EMBL GEMs Caballeronia sordidicola, a genome-scale metabolic model of Caballeronia sordidicola: 4 reactions and 4 genes.
The model file names no subsystems; reactions are grouped by the subsystem or pathway that their identifiers have in BiGG, VMH, KEGG or MetaCyc, so a group may be only a fragment of its pathway.

- NADP+ + 2 Mycothiol (reduced) <-> H+ + NADPH + Mycothiol (oxidized - dimer) in the cytosol. MYCTR, encoded by WP_060856227.1.
- Oxidized glutathione + 2 Mycothiol (reduced) <-> 2 Reduced glutathione + Mycothiol (oxidized - dimer) in the cytosol. MYCTR2, encoded by WP_060856227.1.
- Hydrogen peroxide + Methanol -> Formaldehyde + 2 H2O in the cytosol. Peroxidase (multiple substrates) (EC 1.11.1.7), encoded by WP_060857278.1.
- Formaldehyde + H2O + NAD+ -> Formate + 2 H+ + NADH in the cytosol. Aldehyde dehydrogenase  formaldehyde  NAD (EC 1.2.1.46), encoded by WP_060819454.1 or WP_060856055.1.

Subsystem: Redox Metabolism